One subsystem of EMBL GEMs Paraburkholderia sacchari LMG 19450, a genome-scale metabolic model of Paraburkholderia sacchari LMG 19450: 17 reactions and 23 genes.
The model file names no subsystems; reactions are grouped by the subsystem or pathway that their identifiers have in BiGG, VMH, KEGG or MetaCyc, so a group may be only a fragment of its pathway.

1. Allantoate amidinohydrolase  reversible, EC 3.5.3.4
   Allantoate + H2O <-> (-)-Ureidoglycolate + Urea  (cytosol)

2. Phosphoribosylpyrophosphate synthetase, EC 2.7.6.1
   ATP + Alpha-D-Ribose 5-phosphate <-> AMP + H+ + 5-Phospho-alpha-D-ribose 1-diphosphate  (cytosol)
   Genes: WP_035523817.1 or WP_035533528.1

3. ATP phosphoribosyltransferase, EC 2.4.2.17
   ATP + 5-Phospho-alpha-D-ribose 1-diphosphate -> Diphosphate + 1-(5-Phosphoribosyl)-ATP  (cytosol)
   Genes: WP_035531646.1

4. Phosphoribosyl-ATP pyrophosphatase, EC 3.6.1.31
   H2O + 1-(5-Phosphoribosyl)-ATP -> H+ + Diphosphate + 1-(5-Phosphoribosyl)-AMP  (cytosol)
   Genes: WP_035531634.1

5. Phosphoribosyl-AMP cyclohydrolase, EC 3.5.4.19
   H2O + 1-(5-Phosphoribosyl)-AMP -> 1-(5-Phosphoribosyl)-5-[(5-phosphoribosylamino)methylideneamino]imidazole-4-carboxamide  (cytosol)
   Genes: WP_035531636.1

6. 1-(5-phosphoribosyl)-5-[(5-phosphoribosylamino)methylideneamino)imidazole-4-carboxamide isomerase, EC 5.3.1.16
   1-(5-Phosphoribosyl)-5-[(5-phosphoribosylamino)methylideneamino]imidazole-4-carboxamide <-> 5-[(5-phospho-1-deoxyribulos-1-ylamino)methylideneamino]-1-(5-phosphoribosyl)imidazole-4-carboxamide  (cytosol)
   Genes: WP_035525466.1 or WP_035531639.1

7. Imidazole-glycerol-3-phosphate synthase, EC 4.1.3.-
   L-Glutamine + 5-[(5-phospho-1-deoxyribulos-1-ylamino)methylideneamino]-1-(5-phosphoribosyl)imidazole-4-carboxamide -> 5-Amino-1-(5-Phospho-D-ribosyl)imidazole-4-carboxamide + D-erythro-1-(Imidazol-4-yl)glycerol 3-phosphate + L-Glutamate + H+  (cytosol)
   Genes: WP_035531638.1 and WP_035531640.1

8. Imidazoleglycerol-phosphate dehydratase, EC 4.2.1.19
   D-erythro-1-(Imidazol-4-yl)glycerol 3-phosphate -> H2O + 3-(Imidazol-4-yl)-2-oxopropyl phosphate  (cytosol)
   Genes: WP_035531642.1

9. Histidinol-phosphate transaminase, EC 2.6.1.9
   L-Glutamate + 3-(Imidazol-4-yl)-2-oxopropyl phosphate -> 2-Oxoglutarate + L-Histidinol phosphate  (cytosol)
   Genes: WP_035523807.1

10. Histidinol-phosphatase, EC 3.1.3.15
   H2O + L-Histidinol phosphate -> L-Histidinol + Phosphate  (cytosol)
   Genes: WP_035532317.1

11. Histidinol dehydrogenase, EC 1.1.1.23
   H2O + L-Histidinol + 2 NAD+ -> 3 H+ + L-Histidine + 2 NADH  (cytosol)
   Genes: WP_035531644.1

12. Histidase r, EC 4.3.1.3
   L-Histidine -> Ammonium + Urocanate  (cytosol)
   Genes: WP_035530061.1 or WP_035532607.1 or WP_052147934.1 or WP_052148491.1

13. Urocanase, EC 4.2.1.49
   H2O + Urocanate -> 4-Imidazolone-5-propanoate  (cytosol)
   Genes: WP_035535529.1

14. Imidazolonepropionase, EC 3.5.2.7
   H2O + 4-Imidazolone-5-propanoate -> H+ + N-Formimidoyl-L-glutamate  (cytosol)
   Genes: WP_035524246.1 or WP_035529174.1 or WP_035530795.1

15. Formimidoylglutamase, EC 3.5.3.8
   H+ + H2O + N-Formimidoyl-L-glutamate -> L-Glutamate + Formamide  (cytosol)

16. FORGLUIH, EC 3.5.3.13
   2 H+ + H2O + N-Formimidoyl-L-glutamate -> Ammonia + N-Formyl-L-glutamate  (cytosol)
   Genes: WP_035529170.1

17. N-Formyl-L-glutamate amidohydrolase, EC 3.5.1.68
   H2O + N-Formyl-L-glutamate -> Formate + L-Glutamate + 2 H+  (cytosol)
   Genes: WP_035529168.1

Subsystem: Histidine metabolism